Organism: Spirodela polyrhiza
Source: MapMan bin assignment (PLAZA 5.0)

Genes assigned to this bin (1):
- Spipo11G0041800

MapMan bin: DNA damage response > DNA damage sensing and signalling > DNA damage checkpoint activation > 9-1-1 complex recruiting factor (RAD17)
Identifier: 14.1.3.3
Parent bin: DNA damage response > DNA damage sensing and signalling > DNA damage checkpoint activation
